# Cell cycle organisation > DNA replication > initiation

Organism: Gossypium hirsutum
Source: MapMan bin assignment (PLAZA 5.0)

Cell cycle organisation > DNA replication > initiation > auxiliary factor (CDC45) (6):
Gohir.A07G199600, Gohir.D11G145500, Gohir.A07G199500, Gohir.A11G139300, Gohir.D07G206000, Gohir.D07G205900

Cell cycle organisation > DNA replication > initiation > MCM8-9 auxiliary complex (3):
- Gohir.D12G016300
- Gohir.A12G016000
- Gohir.A01G215900

Cell cycle organisation > DNA replication > initiation > CDC45-recruitment factor (MCM10) (2):
Gohir.A01G168100, Gohir.D01G159100

Cell cycle organisation > DNA replication > initiation > replicated DNA checkpoint protein (TopBP1) (2):
- Gohir.A12G126200
- Gohir.D12G129700

Cell cycle organisation > DNA replication > initiation > GINS DNA replication fork maintenance complex (11):
Gohir.D10G229000, Gohir.A06G163800, Gohir.D04G067700, Gohir.A10G173400, Gohir.A05G125400, Gohir.D06G169500, Gohir.D05G126400, Gohir.A10G076000, Gohir.A10G219500, Gohir.D10G179900, Gohir.D10G075500

Identifier: 13.2.2
Parent bin: Cell cycle organisation > DNA replication
Child terms with annotated genes: Cell cycle organisation > DNA replication > initiation > auxiliary factor (CDC45) (6); Cell cycle organisation > DNA replication > initiation > MCM8-9 auxiliary complex (3); Cell cycle organisation > DNA replication > initiation > CDC45-recruitment factor (MCM10) (2); Cell cycle organisation > DNA replication > initiation > replicated DNA checkpoint protein (TopBP1) (2); Cell cycle organisation > DNA replication > initiation > GINS DNA replication fork maintenance complex (11)
